Organism: Actinidia chinensis
Source: MapMan bin assignment (PLAZA 5.0)

Endonuclease (2):
Actinidia34750 Actinidia38940

Formation factor (1):
Actinidia06806

Crosslink repair helicase (1):
Actinidia04798

MapMan bin: Cell cycle organisation > mitosis and meiosis > meiotic recombination > meiotic crossover > class II interference-insensitive crossover pathway > MUS81-independent pathway
Identifier: 13.3.5.5.2.2
Parent bin: Cell cycle organisation > mitosis and meiosis > meiotic recombination > meiotic crossover > class II interference-insensitive crossover pathway
Child terms with annotated genes: Cell cycle organisation > mitosis and meiosis > meiotic recombination > meiotic crossover > class II interference-insensitive crossover pathway > MUS81-independent pathway > endonuclease (FAN1) (2); Cell cycle organisation > mitosis and meiosis > meiotic recombination > meiotic crossover > class II interference-insensitive crossover pathway > MUS81-independent pathway > meiotic crossover formation factor (FANCD2) (1); Cell cycle organisation > mitosis and meiosis > meiotic recombination > meiotic crossover > class II interference-insensitive crossover pathway > MUS81-independent pathway > crosslink repair helicase (HRQ1) (1)
